A KEGG organism pathway
Organism: Pandoraea pulmonicola (Prokaryotes > Bacteria > Betaproteobacteria > Pandoraea)
Genes are placed on KEGG's reference pathway by orthology. The organism may not use every step.

## Reaction sequence 1 (genes listed for only part of it)
(1) UDP-N-acetyl-alpha-D-glucosamine => UDP-3-O-(3-hydroxytetradecanoyl)-N-acetylglucosamine. (3R)-3-Hydroxytetradecanoyl-[acyl-carrier protein] + UDP-N-acetyl-alpha-D-glucosamine <=> Acyl-carrier protein + UDP-3-O-(3-hydroxytetradecanoyl)-N-acetylglucosamine (R04567, EC 2.3.1.129). Catalysed by UDP-N-acetylglucosamine acyltransferase: RO07_19870.
(2) UDP-3-O-(3-hydroxytetradecanoyl)-N-acetylglucosamine => UDP-3-O-(3-hydroxytetradecanoyl)-D-glucosamine. UDP-3-O-(3-hydroxytetradecanoyl)-N-acetylglucosamine + H2O <=> UDP-3-O-(3-hydroxytetradecanoyl)-D-glucosamine + Acetate (R04587, EC 3.5.1.108). Catalysed by UDP-3-O-[3-hydroxymyristoyl] N-acetylglucosamine deacetylase: RO07_05575.
(3) UDP-3-O-(3-hydroxytetradecanoyl)-D-glucosamine => UDP-2,3-bis(3-hydroxytetradecanoyl)glucosamine. UDP-3-O-(3-hydroxytetradecanoyl)-D-glucosamine + (3R)-3-Hydroxytetradecanoyl-[acyl-carrier protein] <=> UDP-2,3-bis(3-hydroxytetradecanoyl)glucosamine + Acyl-carrier protein (R04550, EC 2.3.1.191). Catalysed by UDP-3-O-[3-hydroxymyristoyl] glucosamine N-acyltransferase: RO07_19860.
(4) UDP-2,3-bis(3-hydroxytetradecanoyl)glucosamine => Lipid X. UDP-2,3-bis(3-hydroxytetradecanoyl)glucosamine + H2O <=> UMP + Lipid X (R04549, EC 3.6.1.54). Catalysed by UDP-2,3-diacylglucosamine hydrolase: RO07_18395.
(5) UDP-2,3-bis(3-hydroxytetradecanoyl)glucosamine + Lipid X => Lipid A disaccharide. UDP-2,3-bis(3-hydroxytetradecanoyl)glucosamine + Lipid X <=> UDP + Lipid A disaccharide (R04606, EC 2.4.1.182). Catalysed by lipid-A-disaccharide synthase: RO07_19875.
(6) Lipid A disaccharide => 2,3,2'3'-Tetrakis(3-hydroxytetradecanoyl)-D-glucosaminyl-1,6-beta-D-glucosamine 1,4'-bisphosphate. ATP + Lipid A disaccharide <=> ADP + 2,3,2'3'-Tetrakis(3-hydroxytetradecanoyl)-D-glucosaminyl-1,6-beta-D-glucosamine 1,4'-bisphosphate (R04657, EC 2.7.1.130). Catalysed by tetraacyldisaccharide 4'-kinase: RO07_03270.
(7) 2,3,2'3'-Tetrakis(3-hydroxytetradecanoyl)-D-glucosaminyl-1,6-beta-D-glucosamine 1,4'-bisphosphate => 3-Deoxy-D-manno-octulosonyl-lipid IV(A). 2,3,2'3'-Tetrakis(3-hydroxytetradecanoyl)-D-glucosaminyl-1,6-beta-D-glucosamine 1,4'-bisphosphate + CMP-3-deoxy-D-manno-octulosonate <=> 3-Deoxy-D-manno-octulosonyl-lipid IV(A) + CMP (R04658, EC 2.4.99.12). Catalysed by 3-deoxy-D-manno-octulosonic-acid transferase: RO07_04770.
(8) 3-Deoxy-D-manno-octulosonyl-lipid IV(A) => KDO2-lipid IVA. 3-Deoxy-D-manno-octulosonyl-lipid IV(A) + CMP-3-deoxy-D-manno-octulosonate <=> KDO2-lipid IVA + CMP (R05074, EC 2.4.99.13). Catalysed by 3-deoxy-D-manno-octulosonic-acid transferase: RO07_04770.
(9) KDO2-lipid IVA => Lauroyl-KDO2-lipid IV(A). Dodecanoyl-[acyl-carrier protein] + KDO2-lipid IVA <=> Lauroyl-KDO2-lipid IV(A) + Acyl-carrier protein (R05146, EC 2.3.1.241). Catalysed by Kdo2-lipid IVA lauroyltransferase/acyltransferase: RO07_09450.
(10) Lauroyl-KDO2-lipid IV(A) => KDO2-lipid A. Reaction R05075. No gene is listed for this step.

## Further reactions
Lipid IIA => Lipid IIB. Palmitoylphosphatidylcholine + Lipid IIA <=> 2-Acyl-sn-glycero-3-phosphocholine + Lipid IIB (R12206, EC 2.3.1.251). Catalysed by lipid IVA palmitoyltransferase: RO07_16230.
2,3,2'3'-Tetrakis(3-hydroxytetradecanoyl)-D-glucosaminyl-1,6-beta-D-glucosamine 1,4'-bisphosphate => Lipid IVB. Palmitoylphosphatidylcholine + 2,3,2'3'-Tetrakis(3-hydroxytetradecanoyl)-D-glucosaminyl-1,6-beta-D-glucosamine 1,4'-bisphosphate <=> 2-Acyl-sn-glycero-3-phosphocholine + Lipid IVB (R12187, EC 2.3.1.251). Catalysed by lipid IVA palmitoyltransferase: RO07_16230.
Deacyl-lipid IVA => Deacyl-lipid IVB. Palmitoylphosphatidylcholine + Deacyl-lipid IVA <=> 2-Acyl-sn-glycero-3-phosphocholine + Deacyl-lipid IVB (R12200, EC 2.3.1.251). Catalysed by lipid IVA palmitoyltransferase: RO07_16230.
KDO2-lipid A => (S)-2-Hydroxymyristate-modified lipid A. KDO2-lipid A + 2-Oxoglutarate + Oxygen <=> (S)-2-Hydroxymyristate-modified lipid A + Succinate + CO2 (R12210, EC 1.14.11.-). Catalysed by beta-hydroxylase: RO07_05340.
KDO2-lipid A => C16-KDO2-lipid A. Palmitoylphosphatidylcholine + KDO2-lipid A <=> 2-Acyl-sn-glycero-3-phosphocholine + C16-KDO2-lipid A (R12211, EC 2.3.1.251). Catalysed by lipid IVA palmitoyltransferase: RO07_16230.
Octadecanoyl-[acyl-carrier protein] + H. pylori KDO2-lipid IVA <=> Stearoyl-KDO2-lipid IVA + Acyl-carrier protein (R12193, EC 2.3.1.-). Catalysed by Kdo2-lipid IVA lauroyltransferase/acyltransferase: RO07_09450.
3-Deoxy-D-manno-octulosonyl-lipid IV(A) + CMP-3-deoxy-D-manno-octulosonate <=> Di[3-deoxy-D-manno-octulosonyl]-lipid IV(A) + CMP (R06285, EC 2.4.99.13). Catalysed by 3-deoxy-D-manno-octulosonic-acid transferase: RO07_04770.

## Other genes on the map
RO07_01860: lipopolysaccharide heptosyltransferase II [K02843; EC 2.4.99.24]
RO07_04780: lipopolysaccharide heptosyltransferase I [K02841; EC 2.4.99.23]

## Compounds on the reference map, across all species
UDP-N-acetyl-alpha-D-glucosamine; Acyl-carrier protein; 3-Deoxy-D-manno-octulosonate; Octadecanoyl-[acyl-carrier protein]; CMP-3-deoxy-D-manno-octulosonate; UDP-2,3-bis(3-hydroxytetradecanoyl)glucosamine; UDP-3-O-(3-hydroxytetradecanoyl)-N-acetylglucosamine; Lipid X; 2,3,2'3'-Tetrakis(3-hydroxytetradecanoyl)-D-glucosaminyl-1,6-beta-D-glucosamine 1,4'-bisphosphate; Lipid A disaccharide; Dodecanoyl-[acyl-carrier protein]; Tetradecanoyl-[acp]; UDP-3-O-(3-hydroxytetradecanoyl)-D-glucosamine; 3-Deoxy-D-manno-octulosonyl-lipid IV(A); KDO2-lipid IVA; KDO2-lipid A; Lauroyl-KDO2-lipid IV(A); ADP-L-glycero-beta-D-manno-heptose; Undecaprenyl phosphate alpha-L-Ara4N; 4-O-Phospho-alpha-Kdo-(2->6)-lipid IVA; Lipid IIA; alpha-Kdo-(2->4)-alpha-Kdo-(2->6)-[4-P-L-Ara4N]-lipid A; (9Z)-Hexadec-9-enoyl-KDO2-lipid IV(A); KDO2-lipid A 1-diphosphate; PEtN-KDO2-lipid A; KDO2-lipid A 1-(2-aminoethyl diphosphate); KDO2-lipid A 1,4'-bis(2-aminoethyl diphosphate); Lipid IVB; Deacyl-lipid IVB; Deacyl-lipid IVA; H. pylori KDO2-lipid A; Palmitoleoyl-myristoyl-KDO2-lipid A; 3'-O-Deacylated KDO2-lipid A; C16-KDO2-lipid A; 1-Dephospho-KDO2-lipid A; 1-PEtN-KDO2-lipid A; 1-PEtN-KDO-lipid A; 4'-Dephosphorylated 1-PEtN-KDO-lipid A; H. pylori KDO-lipid A; Stearoyl-KDO2-lipid IVA; Lipid IIB; (S)-2-Hydroxymyristate-modified lipid A; H. pylori KDO2-lipid IVA

Name of this pathway: Lipopolysaccharide biosynthesis - Pandoraea pulmonicola
KEGG pathway ppul00540
Class: Metabolism > Glycan biosynthesis and metabolism

Lipopolysaccharide (LPS) is the major component of the outer membrane of Gram-negative bacteria consisting of three domains: a hydrophobic anchor called lipid A, a non-repeating core oligosaccharide (OS) and a repetitive glycan polymer called O-antigen or O-polysaccharide (O-PS). The enzymes for the biosynthesis of lipid A are well conserved among Gram-negative bacterial species. The core OS connecting lipid A with O-antigen is divided into inner and outer parts. Five core types, K-12 and R1-R4, are identified in Escherichia coli, with the common inner part composed of Kdo (ketodeoxyoctulosonic acid) and Hep (heptose) residues and the outer part made of various sugar residues. O-antigen is the most variable part used for serotyping of pathogenic Escherichia coli, where about 170 types are known. All three domains are involved in toxicity, pathogenicity, antimicrobial resistance and other activities.

## Related pathways
Amino sugar and nucleotide sugar metabolism; Biosynthesis of various nucleotide sugars
